Organism: Elaeis guineensis
Source: MapMan bin assignment (PLAZA 5.0)

Genes assigned to this bin (1):
- p5.00_sc00023_p0199

MapMan bin: Protein modification > glycosylation > N-linked glycosylation > dolichol-phosphate-linked oligosaccharide precursor assembly > alpha-1,3-glucosyltransferase (ALG8)
Identifier: 18.1.1.4.10
Parent bin: Protein modification > glycosylation > N-linked glycosylation > dolichol-phosphate-linked oligosaccharide precursor assembly
